Enzyme: Csk
Organism: Mus musculus (translated from human by orthology)
Modification: phosphorylation
Protein name: Tyrosine-protein kinase CSK

Substrates and sites (the sources may list a subunit or partner of the modifying enzyme):
1. Csk: Tyr304 [HPRD, KEA, RLIMS-P, SIGNOR; PMID 9148770]
2. Ctnnb1: Tyr86 [dbPTM; PMID 11279024]; Tyr654 [dbPTM; PMID 11279024]
3. Fgr: Tyr511 [HPRD, KEA, Li2012, PhosphoNetworks, PhosphoSite, SIGNOR, phosphoELM; PMID 7515063, 8612628]
4. Fyn: Tyr531 [HPRD, KEA, PhosphoSite, REACH, RLIMS-P, dbPTM, phosphoELM; PMID 18691976, 1985196, 10366594, 25720756, 9647655, 1533589, 1699196, 19369195]
5. Gsn: Tyr35 [KEA; PMID 10210201]; Tyr87 [HPRD, KEA, PhosphoSite; PMID 10210201]; Tyr358 [KEA; PMID 10210201]; Tyr414 [HPRD, KEA; PMID 10210201]; Tyr467 [HPRD, KEA, PhosphoSite, phosphoELM; PMID 10210201]; Tyr552 [KEA; PMID 10210201]; Tyr600 [KEA; PMID 10210201]
6. Hck: Tyr409 [NCI-PID, PhosphoSite; PMID 11489946, 14967142, 16537894]; Tyr520 [HPRD, KEA, PhosphoSite, phosphoELM; PMID 10644735, 11976726]
7. Lck: Tyr505 [HPRD, KEA, PhosphoSite, REACH, RLIMS-P, SIGNOR, Sparser, phosphoELM; PMID 12485116, 15144186, 16497976, 18691976, 19901323, 15592455, 15743820, 89123626, 8945479, 10462741, 11181701, 14610046, 1639064, 20346773, 20813252, 22426112, 22507872, 22566970, 24227778, 24463463, 24764511, 24816556, 25595912, 25979654, 27045023, 27460989, 27547268, 28448599, 28522807, 31641081, 33684096, 8183556, 8193535]
8. Lyn: Tyr508 [HPRD, KEA, PhosphoNetworks, PhosphoSite, REACH, SIGNOR, phosphoELM; PMID 16497976, 18452278, 18669648, 18691976, 19651622, 19901323, 20068231, 8612628, 10415030, 1722201, 9171348, 15626731, 22711887]
9. Mapk15: Thr176 [HPRD, KEA, PhosphoSite; PMID 11875070]; Tyr178 [HPRD, KEA, PhosphoSite; PMID 11875070]
10. Mdm2: Tyr279 [REACH, SIGNOR, Sparser; PMID 25624478, 33557090, 33670160]
11. P2rx3: Tyr393 [PhosphoSite]
12. Pecam1: Tyr679 [PhosphoSite]; Tyr702 [PhosphoSite, SIGNOR; PMID 9624175]
13. Pip5k1c: Tyr644 [dbPTM; PMID 15738269]
14. Pxn: Tyr40 [HPRD, KEA, PhosphoSite, phosphoELM; PMID 11695992]; Tyr88 [HPRD, KEA, PhosphoSite, phosphoELM; PMID 11695992, 17389395, 18707149]
15. Src: Tyr418 [NCI-PID, PhosphoSite, REACH; PMID 11489946, 14967142, 16537894, 24632723, 26751575, 31287657]; Tyr424 [NCI-PID, PhosphoSite, REACH; PMID 11489946, 14967142, 16537894, 24632723, 26751575, 31287657]; Tyr529 [HPRD, KEA, NCI-PID, PhosphoNetworks, PhosphoSite, REACH, RLIMS-P, SIGNOR, Sparser, dbPTM, phosphoELM; PMID 12387813, 12468645, 3103926, 7678701, 9208935, 10838156, 11007482, 1383688, 15363460, 15845350, 16168436, 16227616, 18614016, 19827767, 20337577, 20525307, 20657842, 21442427, 21632985, 21940449, 22323292, 22689825, 22823952, 23159740, 23378895, 23571270, 24632723, 25372749, 25523213, 26030592, 26234813, 26453921, 26868366, 27294960, 27391443, 27888154, 28178691, 28326224, 28784162, 28974561, 30899760, 31287657, 32069833, 32132891, 33079227, 7592628, 7680927, 9363641, 9523754, 19369195, 19534553, 7525268]; Tyr535 [HPRD, KEA, NCI-PID, PhosphoNetworks, PhosphoSite, REACH, RLIMS-P, SIGNOR, Sparser, dbPTM, phosphoELM; PMID 12387813, 12468645, 3103926, 7678701, 9208935, 10838156, 11007482, 1383688, 15363460, 15845350, 16168436, 16227616, 18614016, 19827767, 20337577, 20525307, 20657842, 21442427, 21632985, 21940449, 22323292, 22689825, 22823952, 23159740, 23378895, 23571270, 24632723, 25372749, 25523213, 26030592, 26234813, 26453921, 26868366, 27294960, 27391443, 27888154, 28178691, 28326224, 28784162, 28974561, 30899760, 31287657, 32069833, 32132891, 33079227, 7592628, 7680927, 9363641, 9523754, 19369195, 19534553, 7525268]
16. Yes1: Tyr535 [HPRD, PhosphoNetworks, PhosphoSite, dbPTM, phosphoELM; PMID 15592455, 18083107, 18691976, 19369195]